One subsystem of EMBL GEMs Actinoplanes globisporus DSM 43857, a genome-scale metabolic model of Actinoplanes globisporus DSM 43857: 4 reactions and 3 genes.
The model file names no subsystems; reactions are grouped by the subsystem or pathway that their identifiers have in BiGG, VMH, KEGG or MetaCyc, so a group may be only a fragment of its pathway.

reaction | equation | compartment | EC | gene rule | PMID
Galactose 1 phosphate uridylyltransferase | Alpha-D-Galactose 1-phosphate + H+ + UTP <=> Diphosphate + UDPgalactose | cytosol | 2.7.7.64 | WP_020515432.1 | -
Raffinose galactohydrolase | H2O + Raffinose => D-Galactose + Sucrose | cytosol | 3.2.1.22 | WP_020518343.1 | -
Beta-glucuronidase (tryptophanyl) | H2O + Tryptophanyl-beta-D-glucuronide => D-Glucuronate + H+ + L-Tryptophan | cytosol | - | WP_020512007.1 | -
Glucuronosyltransferase (tryptophanyl) | L-Tryptophan + UDP-D-glucuronate <=> UDP + Tryptophanyl-beta-D-glucuronide | cytosol | - | - | -

Subsystem: Galactose metabolism